Platelet degranulation

Organism: Saccharomyces cerevisiae
Source: Reactome R-SCE-114608; GO: platelet degranulation (GO:0002576)

Inferred computationally, by protein orthology, from the curated human pathway; names of forms and residue numbers follow that pathway's proteins.

References, PMID: 14630798, 23805129

Part of: Response to elevated platelet cytosolic Ca2+

Steps (the source gives no order):

(1) Exocytosis of platelet dense granule content
Platelet dense granule content [platelet dense granule lumen] → Platelet dense granule content [extracellular region]
Where:
  Platelet dense granule content = any of ADP, ATP, Ca2+, GDP, GTP, Mg2+, Pi, PPi, 5HT, CDC37, polyP
  5HT = serotonin(1+)
  polyP = polyphosphate
References, PMID: 4809565, 4426930, 1435334, 4132863, 19073150

(2) Surface deployment of platelet alpha granule membrane components
BNI4 [platelet alpha granule membrane] → BNI4 [plasma membrane]
References, PMID: 8467233

(3) ABCC4 accumulation of dense granule contents
ATP [cytosol] + ADP [cytosol] + H2O [cytosol] → H+ [cytosol] + Pi [cytosol] + ADP [platelet dense granule lumen]
Catalyst: ABCC4 (YOR1) [platelet dense granule membrane], ABC-type transporter activity
References, PMID: 15297306, 18353444

(4) Exocytosis of platelet alpha granule contents
Platelet alpha granule contents [platelet alpha granule lumen] → Platelet alpha granule contents [extracellular region]
Where:
  Platelet alpha granule contents = any of OLA1, NSE3(2-606), VTI1(2-232)
References, PMID: 1737102, 8467233, 444675, 2531289, 3457014, 5789664, 59727, 15790929, 6457647, 6459901, 2110384, 7306699, 287022, 17962514, 6338048, 6946465, 2752154, 5084810, 6414553, 501196, 23640497, 6603475, 3965505, 47244, 9684805, 14630798, 8514871

(5) Release of platelet cytosolic components
Platelet releasate cytosolic proteins [cytosol] → Platelet releasate cytosolic proteins [extracellular region]
Where:
  Platelet releasate cytosolic proteins = any of AIP1, SOD1, NTO1(1-1205), ACT1(1-375), STM1, SEC1(1-593), SCP1(2-199)
References, PMID: 14630798

Participating genes (13): ACT1, AIP1, BNI4, CDC37, NSE3, NTO1, OLA1, SCP1, SEC1, SOD1, STM1, VTI1, YOR1